Pathway: Ribosome - Enterococcus durans
KEGG pathway edu03010
Organism: Enterococcus durans (Prokaryotes > Bacteria > Bacilli > Enterococcus)
Derived from the reference map by orthology, which does not show that the pathway is active here.
Only part of this genome's gene assignments is listed here.
Class: Genetic Information Processing > Translation

[Genes]
LIU_12765: large subunit ribosomal protein L1 [K02863]
LIU_12760: large subunit ribosomal protein L10 [K02864]
LIU_12770: large subunit ribosomal protein L11 [K02867]
LIU_01620: large subunit ribosomal protein L13 [K02871]
LIU_00975: large subunit ribosomal protein L14 [K02874]
LIU_00930: large subunit ribosomal protein L15 [K02876]
LIU_00990: large subunit ribosomal protein L16 [K02878]
LIU_00890: large subunit ribosomal protein L17 [K02879]
LIU_00945: large subunit ribosomal protein L18 [K02881]
rplS (LIU_10240): large subunit ribosomal protein L19 [K02884]
LIU_00150: large subunit ribosomal protein L20 [K02887]
LIU_05075: large subunit ribosomal protein L21 [K02888]
LIU_01000: large subunit ribosomal protein L22 [K02890]
LIU_01015: large subunit ribosomal protein L23 [K02892]
LIU_00970: large subunit ribosomal protein L24 [K02895]
LIU_00415: large subunit ribosomal protein L25 [K02897]
LIU_05085: large subunit ribosomal protein L27 [K02899]
LIU_00860: large subunit ribosomal protein L28 [K02902]
LIU_00985: large subunit ribosomal protein L29 [K02904]
LIU_01025: large subunit ribosomal protein L3 [K02906]
LIU_00935: large subunit ribosomal protein L30 [K02907]
rpmE2 (LIU_11770): large subunit ribosomal protein L31 [K02909]
LIU_05965: large subunit ribosomal protein L32 [K02911]
LIU_01305: large subunit ribosomal protein L34 [K02914]
rpmI (LIU_00155): large subunit ribosomal protein L35 [K02916]
LIU_00910: large subunit ribosomal protein L36 [K02919]
LIU_01020: large subunit ribosomal protein L4 [K02926]
LIU_00965: large subunit ribosomal protein L5 [K02931]
LIU_00950: large subunit ribosomal protein L6 [K02933]
rplL (LIU_12755): large subunit ribosomal protein L7/L12 [K02935]
LIU_01250: large subunit ribosomal protein L9 [K02939]
LIU_06430: small subunit ribosomal protein S1 [K02945]
LIU_01030: small subunit ribosomal protein S10 [K02946]
LIU_00900: small subunit ribosomal protein S11 [K02948]
LIU_01080: small subunit ribosomal protein S12 [K02950]
LIU_00905: small subunit ribosomal protein S13 [K02952]
LIU_00325: small subunit ribosomal protein S14 [K02954]
rpsN (LIU_00960): small subunit ribosomal protein S14 [K02954]
rpsP (LIU_10265): small subunit ribosomal protein S16 [K02959]
LIU_00980: small subunit ribosomal protein S17 [K02961]
LIU_01260: small subunit ribosomal protein S18 [K02963]
LIU_01005: small subunit ribosomal protein S19 [K02965]
LIU_09810: small subunit ribosomal protein S2 [K02967]
LIU_07190: small subunit ribosomal protein S20 [K02968]
LIU_10660: small subunit ribosomal protein S21 [K02970]
LIU_00995: small subunit ribosomal protein S3 [K02982]
LIU_00685: small subunit ribosomal protein S4 [K02986]
LIU_00940: small subunit ribosomal protein S5 [K02988]
LIU_01270: small subunit ribosomal protein S6 [K02990]
LIU_01075: small subunit ribosomal protein S7 [K02992]
LIU_00955: small subunit ribosomal protein S8 [K02994]
LIU_01625: small subunit ribosomal protein S9 [K02996]
